Organism: Chordeiles acutipennis. Proteins placed by automatic annotation (unreviewed entries).

Other members. Genes: Fads1_1 (CHOACU_R10368, A0A7L0TNS8)

Pathway: polyunsaturated fatty acid biosynthesis (lipid metabolism) in Chordeiles acutipennis.
